Organism: Gossypium hirsutum. Proteins placed by automatic annotation (unreviewed entries).

Sub-pathway: sucrose from D-fructose 6-phosphate and UDP-alpha-D-glucose
Step 1 of 2: sucrose-phosphate synthase (EC 2.4.1.14). Genes: A4GFD7, LOC107897149 (A0A1U8IIL7), LOC107914058 (A0A1U8K6Z2), LOC107914804 (A0A1U8KF45), LOC107959558 (A0A1U8PIU2)
  beta-D-fructose 6-phosphate + UDP-alpha-D-glucose = sucrose 6(F)-phosphate + UDP + H(+) [RHEA:22172]
Step 2 of 2: sucrose-phosphate phosphatase (EC 3.1.3.24). Genes: LOC107899194 (A0A1U8IQB3), LOC107904387 (A0A1U8J7A6)
  sucrose 6(F)-phosphate + H2O = sucrose + phosphate [RHEA:19289]

Pathway: sucrose biosynthesis (glycan biosynthesis) in Gossypium hirsutum.
